MapMan bin: Cell wall organisation > cellulose > cellulose synthase complex (CSC) > microtubule-dependent CSC insertion > regulatory protein (CSI)
Species: Fragaria vesca
Database: MapMan bin assignment (PLAZA 5.0)
Identifier: 21.1.1.4.2
Parent bin: Cell wall organisation > cellulose > cellulose synthase complex (CSC) > microtubule-dependent CSC insertion

Genes assigned to this bin (2):
- FvH4_1g21660
- FvH4_2g27420
